Sucrose metabolism in Staphylococcus pragensis

Class: Glycan biosynthesis. Proteins placed by automatic annotation (unreviewed entries).

Other members. Genes: E2558_09120 (A0A4Z1BP12)
